Butanoate metabolism in Paenibacillus terrigena DSM 21567
Subsystem of EMBL GEMs Paenibacillus terrigena DSM 21567, a genome-scale metabolic model of Paenibacillus terrigena DSM 21567. It holds 4 reactions and 3 genes.
The model file names no subsystems; reactions are grouped by the subsystem or pathway that their identifiers have in BiGG, VMH, KEGG or MetaCyc, so a group may be only a fragment of its pathway.

1. R R  butanediol dehydrogenase (BTDD_RR), EC 1.1.1.4
   Nicotinamide adenine dinucleotide + R R 2 3 Butanediol <-> H+ + Nicotinamide adenine dinucleotide - reduced + R Acetoin  (cytosol)
   Genes: WP_018758521.1

2. Acetoin dehydrogenase (ACTD), EC 1.1.1.303
   Nicotinamide adenine dinucleotide + R Acetoin -> H+ + Nicotinamide adenine dinucleotide - reduced + Diacetyl  (cytosol)
   Genes: WP_018758115.1

3. Acetoin dehydrogenase (ACTDa)
   Nicotinamide adenine dinucleotide phosphate + R Acetoin -> H+ + Nicotinamide adenine dinucleotide phosphate - reduced + Diacetyl  (cytosol)
   Genes: WP_018758115.1

4. HCO3 equilibration reaction (HCO3E), EC 4.2.1.1
   CO2 + H2O <-> H+ + Bicarbonate  (cytosol)
   Genes: WP_018755571.1 (can also be spontaneous)

Genes: WP_018758115.1, WP_018758521.1, WP_018755571.1